A KEGG organism pathway
Organism: Rhinopithecus roxellana (golden snub-nosed monkey) (Eukaryotes > Animals > Mammals > Primates)
The steps and any description are KEGG's general ones. This genome's genes are matched to them by orthology.

Interactions and regulation (reference wiring, genes placed by orthology):
Key: -> activation, -| inhibition, => induced expression, =| repressed expression, --- binding, -+- dissociation, ..> indirect effect, -/- lost interaction, ... state change.
104682535 [CSNK1E] phosphorylates PER2
PER2 -> the complex of 104682535 [CSNK1E] + PER2
the complex of 104682535 [CSNK1E] + PER2 ... the complex of 104682535 [CSNK1E] + PER2
the complex of 104682535 [CSNK1E] + PER2 ... the complex of 104682535 [CSNK1E] + PER2
the complex of 104682535 [CSNK1E] + PER2 -| the complex of BMAL1 + CLOCK
the complex of BMAL1 + CLOCK => PER2; HLF
HLF => CLOCK; BMAL1
the complex of LSM12/104660934 [LSM12] + ATXN2/ATXN2L -> PER2 (indirect effect)

Genes:
CLOCK (104662031): circadian locomoter output cycles protein kaput [K02223; EC 2.3.1.48]
BMAL1 (104681953): aryl hydrocarbon receptor nuclear translocator-like protein 1 isoform X2 [K02296]
PER2 (104658049): LOW QUALITY PROTEIN: period circadian protein homolog 2 [K02633]
GSK3B (104680990): glycogen synthase kinase-3 beta isoform X1 [K03083; EC 2.7.11.26]
104682535: casein kinase I isoform X1 [K08960; EC 2.7.11.1]
HLF (104657596): hepatic leukemia factor isoform X1 [K09057]
ATXN2 (104674605): ataxin-2 isoform X1 [K23625]
ATXN2L (104682147): ataxin-2-like protein isoform X2 [K23625]
LSM12 (104654703): protein LSM12 [K23643]
104660934: protein LSM12 [K23643]

This pathway is Circadian rhythm - fly - Rhinopithecus roxellana (golden snub-nosed monkey).
KEGG pathway rro04711
Class: Organismal Systems > Environmental adaptation
